# Glycolysis / Gluconeogenesis - Anas acuta (northern pintail)
KEGG pathway aacu00010
Organism: Anas acuta (northern pintail) (Eukaryotes > Animals > Birds > Anseriformes)
The steps and any description are KEGG's general ones. This genome's genes are matched to them by orthology.
Only part of this genome's gene assignments is listed here.
Class: Metabolism > Carbohydrate metabolism

Glycolysis (Embden-Meyerhof pathway), glucose => pyruvate (module M00001, complete in this genome)
1. alpha-D-Glucose => alpha-D-Glucose 6-phosphate. ATP + alpha-D-Glucose <=> ADP + alpha-D-Glucose 6-phosphate (R01786, EC 2.7.1.2). Catalysed by glucokinase: GCK (137845236). Alternatively: alpha-D-Glucose + ADP <=> alpha-D-Glucose 6-phosphate + AMP (R09085, EC 2.7.1.147). Catalysed by ADP-dependent glucokinase: ADPGK (137863383).
2. alpha-D-Glucose 6-phosphate <=> D-Fructose 6-phosphate (R13199, EC 5.3.1.9). Catalysed by glucose-6-phosphate isomerase: GPI (137861707).
3. D-Fructose 6-phosphate => D-Fructose 1,6-bisphosphate. ATP + D-Fructose 6-phosphate <=> ADP + D-Fructose 1,6-bisphosphate (R00756, EC 2.7.1.11). Catalysed by 6-phosphofructokinase 1: PFKM (137845924), PFKP (137852140), PFKL (137861476).
4. D-Fructose 1,6-bisphosphate <=> Glycerone phosphate + D-Glyceraldehyde 3-phosphate (R01068, EC 4.1.2.13). Catalysed by fructose-bisphosphate aldolase, class I: ALDOC (137842164), ALDOB (137847800), ALDOA (137848881).
5. Glycerone phosphate <=> D-Glyceraldehyde 3-phosphate. D-Glyceraldehyde 3-phosphate <=> Glycerone phosphate (R01015, EC 5.3.1.1). Catalysed by triosephosphate isomerase (TIM): TPI1 (137865033).
6. D-Glyceraldehyde 3-phosphate <=> 3-Phospho-D-glyceroyl phosphate. D-Glyceraldehyde 3-phosphate + Orthophosphate + NAD+ <=> 3-Phospho-D-glyceroyl phosphate + NADH + H+ (R01061, EC 1.2.1.12). Catalysed by glyceraldehyde 3-phosphate dehydrogenase (phosphorylating): GAPDH (137864888); glyceraldehyde-3-phosphate dehydrogenase (phosphorylating), spermatogenic: 137848814.
7. 3-Phospho-D-glyceroyl phosphate <=> 3-Phospho-D-glycerate. ATP + 3-Phospho-D-glycerate <=> ADP + 3-Phospho-D-glyceroyl phosphate (R01512, EC 2.7.2.3). Catalysed by phosphoglycerate kinase: PGK1 (137863619).
8. 3-Phospho-D-glycerate <=> 2-Phospho-D-glycerate. 2-Phospho-D-glycerate <=> 3-Phospho-D-glycerate (R01518, EC 5.4.2.11). Catalysed by 2,3-bisphosphoglycerate-dependent phosphoglycerate mutase: PGAM1 (137859307); bisphosphoglycerate/phosphoglycerate mutase: BPGM (137844095).
9. 2-Phospho-D-glycerate <=> Phosphoenolpyruvate. 2-Phospho-D-glycerate <=> Phosphoenolpyruvate + H2O (R00658, EC 4.2.1.11). Catalysed by enolase 1/2/3: ENO1 (137843316), ENO2 (137864996); enolase 4: ENO4 (137859584).
10. Phosphoenolpyruvate => Pyruvate. ATP + Pyruvate <=> ADP + Phosphoenolpyruvate (R00200, EC 2.7.1.40). Catalysed by pyruvate kinase: PKM (137862992).

Gluconeogenesis, oxaloacetate => fructose-6P (module M00003, complete in this genome)
1. Oxaloacetate => Phosphoenolpyruvate. GTP + Oxaloacetate <=> GDP + Phosphoenolpyruvate + CO2 (R00431, EC 4.1.1.32). Catalysed by phosphoenolpyruvate carboxykinase (GTP): 137855247, PCK1 (137865200). Alternatively: ITP + Oxaloacetate <=> IDP + Phosphoenolpyruvate + CO2 (R00726, EC 4.1.1.32). Catalysed by phosphoenolpyruvate carboxykinase (GTP): 137855247, PCK1.
2. Phosphoenolpyruvate <=> 2-Phospho-D-glycerate. Reaction R00658 (ENO1, ENO2, ENO4), as in step 9 of module M00001.
3. 2-Phospho-D-glycerate <=> 3-Phospho-D-glycerate. Reaction R01518 (PGAM1, BPGM), as in step 8 of module M00001.
4. 3-Phospho-D-glycerate <=> 3-Phospho-D-glyceroyl phosphate. Reaction R01512 (PGK1), as in step 7 of module M00001.
5. 3-Phospho-D-glyceroyl phosphate <=> D-Glyceraldehyde 3-phosphate. Reaction R01061 (GAPDH, 137848814), as in step 6 of module M00001.
6. D-Glyceraldehyde 3-phosphate <=> Glycerone phosphate. Reaction R01015 (TPI1), as in step 5 of module M00001.
7. Glycerone phosphate + D-Glyceraldehyde 3-phosphate <=> D-Fructose 1,6-bisphosphate. Reaction R01068 (ALDOC, ALDOB, ALDOA), as in step 4 of module M00001.
8. D-Fructose 1,6-bisphosphate => D-Fructose 6-phosphate. D-Fructose 1,6-bisphosphate + H2O <=> D-Fructose 6-phosphate + Orthophosphate (R00762, EC 3.1.3.11). Catalysed by fructose-1,6-bisphosphatase I: 137847914, 137848151.

Pyruvate oxidation, pyruvate => acetyl-CoA (module M00307, complete in this genome)
1. Pyruvate + Thiamin diphosphate => 2-(alpha-Hydroxyethyl)thiamine diphosphate. Pyruvate + Thiamin diphosphate <=> 2-(alpha-Hydroxyethyl)thiamine diphosphate + CO2 (R00014, EC 1.2.4.1). Catalysed by pyruvate dehydrogenase E1 component subunit alpha: PDHA1 (137857552); pyruvate dehydrogenase E1 component subunit beta: PDHB (137862477).
2. 2-(alpha-Hydroxyethyl)thiamine diphosphate + Enzyme N6-(lipoyl)lysine <=> [Dihydrolipoyllysine-residue acetyltransferase] S-acetyldihydrolipoyllysine + Thiamin diphosphate (R03270, EC 1.2.4.1). Catalysed by pyruvate dehydrogenase E1 component subunit alpha: PDHA1; pyruvate dehydrogenase E1 component subunit beta: PDHB.
3. [Dihydrolipoyllysine-residue acetyltransferase] S-acetyldihydrolipoyllysine <=> Acetyl-CoA + Enzyme N6-(dihydrolipoyl)lysine. Acetyl-CoA + Enzyme N6-(dihydrolipoyl)lysine <=> CoA + [Dihydrolipoyllysine-residue acetyltransferase] S-acetyldihydrolipoyllysine (R02569, EC 2.3.1.12). Catalysed by pyruvate dehydrogenase E2 component (dihydrolipoyllysine-residue acetyltransferase): DLAT (137843745).
- Alternative to steps 1-3: Pyruvate => Acetyl-CoA. Pyruvate + CoA + NAD+ <=> Acetyl-CoA + CO2 + NADH + H+ (R00209, EC 1.2.1.104). Catalysed by pyruvate dehydrogenase E1 component subunit alpha: PDHA1; pyruvate dehydrogenase E1 component subunit beta: PDHB; dihydrolipoyl dehydrogenase: DLD (137849785); pyruvate dehydrogenase E2 component (dihydrolipoyllysine-residue acetyltransferase): DLAT.
4. Enzyme N6-(dihydrolipoyl)lysine <=> Enzyme N6-(lipoyl)lysine. Enzyme N6-(dihydrolipoyl)lysine + NAD+ <=> Enzyme N6-(lipoyl)lysine + NADH + H+ (R07618, EC 1.8.1.4). Catalysed by dihydrolipoyl dehydrogenase: DLD.

Further reactions
- alpha-D-Glucose <=> beta-D-Glucose (R01602, EC 5.1.3.3). Catalysed by aldose 1-epimerase: GALM (137853295).
- beta-D-Glucose => beta-D-Glucose 6-phosphate. ATP + beta-D-Glucose <=> ADP + beta-D-Glucose 6-phosphate (R01600, EC 2.7.1.2). Catalysed by glucokinase: GCK.
- beta-D-Glucose <=> beta-D-Glucose 6-phosphate. beta-D-Glucose + ADP <=> beta-D-Glucose 6-phosphate + AMP (R09086, EC 2.7.1.147). Catalysed by ADP-dependent glucokinase: ADPGK.
- alpha-D-Glucose 6-phosphate => alpha-D-Glucose. alpha-D-Glucose 6-phosphate + H2O <=> alpha-D-Glucose + Orthophosphate (R01788, EC 3.1.3.9). Catalysed by glucose-6-phosphatase: G6PC1 (137844433), G6PC2 (137858687).
- alpha-D-Glucose 6-phosphate <=> beta-D-Glucose 6-phosphate (R02739, EC 5.3.1.9). Catalysed by glucose-6-phosphate isomerase: GPI.
- alpha-D-Glucose 6-phosphate <=> beta-D-Fructose 6-phosphate (R02740, EC 5.3.1.9). Catalysed by glucose-6-phosphate isomerase: GPI.
- 3-Phospho-D-glyceroyl phosphate <=> 2,3-Bisphospho-D-glycerate (R01662, EC 5.4.2.4). Catalysed by bisphosphoglycerate/phosphoglycerate mutase: BPGM.
- 2,3-Bisphospho-D-glycerate <=> 3-Phospho-D-glycerate. 2,3-Bisphospho-D-glycerate + Protein histidine <=> 3-Phospho-D-glycerate + Protein N(tau)-phospho-L-histidine (R01516, EC 5.4.2.11). Catalysed by bisphosphoglycerate/phosphoglycerate mutase: BPGM.
- 2,3-Bisphospho-D-glycerate => 2-Phospho-D-glycerate. 2,3-Bisphospho-D-glycerate + H2O <=> 2-Phospho-D-glycerate + Orthophosphate (R09532, EC 3.1.3.80). Catalysed by multiple inositol-polyphosphate phosphatase / 2,3-bisphosphoglycerate 3-phosphatase: MINPP1 (137859158).
- Acetate => Acetyl-CoA. ATP + Acetate + CoA <=> AMP + Diphosphate + Acetyl-CoA (R00235, EC 6.2.1.1). Catalysed by acetyl-CoA synthetase: ACSS1 (137853412), ACSS2 (137865227).
- Acetaldehyde <=> Acetate. Acetaldehyde + NAD+ + H2O <=> Acetate + NADH + H+ (R00710, EC 1.2.1.3). Catalysed by aldehyde dehydrogenase family 9 member A1: ALDH9A1 (137859997); aldehyde dehydrogenase family 7 member A1: ALDH7A1 (137848007).
- (S)-Lactate <=> Pyruvate. (S)-Lactate + NAD+ <=> Pyruvate + NADH + H+ (R00703, EC 1.1.1.27). Catalysed by L-lactate dehydrogenase: LDHB (137842035), 137857262.
- Ethanol <=> Acetaldehyde. Ethanol + NADP+ <=> Acetaldehyde + NADPH + H+ (R00746, EC 1.1.1.2). Catalysed by alcohol dehydrogenase (NADP+): AKR1A1 (137860123).
- Ethanol <=> Acetaldehyde. Ethanol + NAD+ <=> Acetaldehyde + NADH + H+ (R00754, EC 1.1.1.1). Catalysed by S-(hydroxymethyl)glutathione dehydrogenase / alcohol dehydrogenase: 137856419.
- D-Glucose 1-phosphate <=> alpha-D-Glucose 6-phosphate (R00959, EC 5.4.2.2). Catalysed by phosphoglucomutase: PGM1 (137860577); phosphoglucomutase / phosphopentomutase: PGM2 (137855694).

Modules complete in this genome
- Glycolysis, core module involving three-carbon compounds (M00002)
- Gluconeogenesis, oxaloacetate => fructose-6P (M00003)
- Glycolysis (Embden-Meyerhof pathway), glucose => pyruvate (M00001)
- Pyruvate oxidation, pyruvate => acetyl-CoA (M00307)
